Lipopolysaccharide biosynthesis - Vibrio syngnathi
KEGG pathway vsy00540
Organism: Vibrio syngnathi (Prokaryotes > Bacteria > other Gammaproteobacteria > Vibrio)
Genes are placed on KEGG's reference pathway by orthology. The organism may not use every step.
Class: Metabolism > Glycan biosynthesis and metabolism

[KDO2-lipid A biosynthesis, Raetz pathway, LpxL-LpxM type (module M00060, complete in this genome)]
1) UDP-N-acetyl-alpha-D-glucosamine => UDP-3-O-(3-hydroxytetradecanoyl)-N-acetylglucosamine. (3R)-3-Hydroxytetradecanoyl-[acyl-carrier protein] + UDP-N-acetyl-alpha-D-glucosamine <=> Acyl-carrier protein + UDP-3-O-(3-hydroxytetradecanoyl)-N-acetylglucosamine (R04567, EC 2.3.1.129). Catalysed by UDP-N-acetylglucosamine acyltransferase: lpxA (K08M4_22410).
2) UDP-3-O-(3-hydroxytetradecanoyl)-N-acetylglucosamine => UDP-3-O-(3-hydroxytetradecanoyl)-D-glucosamine. UDP-3-O-(3-hydroxytetradecanoyl)-N-acetylglucosamine + H2O <=> UDP-3-O-(3-hydroxytetradecanoyl)-D-glucosamine + Acetate (R04587, EC 3.5.1.108). Catalysed by UDP-3-O-[3-hydroxymyristoyl] N-acetylglucosamine deacetylase: K08M4_25130.
3) UDP-3-O-(3-hydroxytetradecanoyl)-D-glucosamine => UDP-2,3-bis(3-hydroxytetradecanoyl)glucosamine. UDP-3-O-(3-hydroxytetradecanoyl)-D-glucosamine + (3R)-3-Hydroxytetradecanoyl-[acyl-carrier protein] <=> UDP-2,3-bis(3-hydroxytetradecanoyl)glucosamine + Acyl-carrier protein (R04550, EC 2.3.1.191). Catalysed by UDP-3-O-[3-hydroxymyristoyl] glucosamine N-acyltransferase: lpxD_1 (K08M4_05140), lpxD_2 (K08M4_22430).
4) UDP-2,3-bis(3-hydroxytetradecanoyl)glucosamine => Lipid X. UDP-2,3-bis(3-hydroxytetradecanoyl)glucosamine + H2O <=> UMP + Lipid X (R04549, EC 3.6.1.54). Catalysed by UDP-2,3-diacylglucosamine hydrolase: lpxH_1 (K08M4_18940).
5) UDP-2,3-bis(3-hydroxytetradecanoyl)glucosamine + Lipid X => Lipid A disaccharide. UDP-2,3-bis(3-hydroxytetradecanoyl)glucosamine + Lipid X <=> UDP + Lipid A disaccharide (R04606, EC 2.4.1.182). Catalysed by lipid-A-disaccharide synthase: lpxB (K08M4_22400).
6) Lipid A disaccharide => 2,3,2'3'-Tetrakis(3-hydroxytetradecanoyl)-D-glucosaminyl-1,6-beta-D-glucosamine 1,4'-bisphosphate. ATP + Lipid A disaccharide <=> ADP + 2,3,2'3'-Tetrakis(3-hydroxytetradecanoyl)-D-glucosaminyl-1,6-beta-D-glucosamine 1,4'-bisphosphate (R04657, EC 2.7.1.130). Catalysed by tetraacyldisaccharide 4'-kinase: lpxK (K08M4_19700).
7) 2,3,2'3'-Tetrakis(3-hydroxytetradecanoyl)-D-glucosaminyl-1,6-beta-D-glucosamine 1,4'-bisphosphate => 3-Deoxy-D-manno-octulosonyl-lipid IV(A). 2,3,2'3'-Tetrakis(3-hydroxytetradecanoyl)-D-glucosaminyl-1,6-beta-D-glucosamine 1,4'-bisphosphate + CMP-3-deoxy-D-manno-octulosonate <=> 3-Deoxy-D-manno-octulosonyl-lipid IV(A) + CMP (R04658, EC 2.4.99.12). Catalysed by 3-deoxy-D-manno-octulosonic-acid transferase: waaA (K08M4_27920).
8) 3-Deoxy-D-manno-octulosonyl-lipid IV(A) => KDO2-lipid IVA. 3-Deoxy-D-manno-octulosonyl-lipid IV(A) + CMP-3-deoxy-D-manno-octulosonate <=> KDO2-lipid IVA + CMP (R05074, EC 2.4.99.13). Catalysed by 3-deoxy-D-manno-octulosonic-acid transferase: waaA.
9) KDO2-lipid IVA => Lauroyl-KDO2-lipid IV(A). Dodecanoyl-[acyl-carrier protein] + KDO2-lipid IVA <=> Lauroyl-KDO2-lipid IV(A) + Acyl-carrier protein (R05146, EC 2.3.1.241). Catalysed by Kdo2-lipid IVA lauroyltransferase/acyltransferase: htrB (K08M4_28020).
10) Lauroyl-KDO2-lipid IV(A) => KDO2-lipid A. Tetradecanoyl-[acp] + Lauroyl-KDO2-lipid IV(A) <=> KDO2-lipid A + Acyl-carrier protein (R05075, EC 2.3.1.243). Catalysed by lauroyl-Kdo2-lipid IVA myristoyltransferase: msbB (K08M4_27820).

[Further reactions]
  1-Dephospho-KDO2-lipid A => 1-PEtN-KDO2-lipid A. Phosphatidylethanolamine + 1-Dephospho-KDO2-lipid A <=> Diacylglycerol + 1-PEtN-KDO2-lipid A (R12202, EC 2.7.8.43). Catalysed by lipid A ethanolaminephosphotransferase: K08M4_30010.
  4'-Dephosphorylated 1-PEtN-KDO-lipid A => H. pylori KDO-lipid A. 4'-Dephosphorylated 1-PEtN-KDO-lipid A + H2O <=> H. pylori KDO-lipid A + (R)-3-(Tetradecanoyloxy)hexadecanoic acid (R12204, EC 3.1.1.-). Catalysed by lipid A 3-O-deacylase: K08M4_10500.
  3-Deoxy-D-manno-octulosonyl-lipid IV(A) => 4-O-Phospho-alpha-Kdo-(2->6)-lipid IVA. 3-Deoxy-D-manno-octulosonyl-lipid IV(A) + ATP <=> 4-O-Phospho-alpha-Kdo-(2->6)-lipid IVA + ADP (R09767, EC 2.7.1.166). Catalysed by 3-deoxy-D-manno-octulosonic acid kinase: kdkA (K08M4_27890).
  (9Z)-Hexadec-9-enoyl-KDO2-lipid IV(A) => Palmitoleoyl-myristoyl-KDO2-lipid A. Tetradecanoyl-[acp] + (9Z)-Hexadec-9-enoyl-KDO2-lipid IV(A) <=> Palmitoleoyl-myristoyl-KDO2-lipid A + Acyl-carrier protein (R12197, EC 2.3.1.243). Catalysed by lauroyl-Kdo2-lipid IVA myristoyltransferase: msbB.
  KDO2-lipid A => KDO2-lipid A 1-(2-aminoethyl diphosphate). Phosphatidylethanolamine + KDO2-lipid A <=> Diacylglycerol + KDO2-lipid A 1-(2-aminoethyl diphosphate) (R11555, EC 2.7.8.43). Catalysed by lipid A ethanolaminephosphotransferase: K08M4_30010.
  KDO2-lipid A 1-(2-aminoethyl diphosphate) => KDO2-lipid A 1,4'-bis(2-aminoethyl diphosphate). Phosphatidylethanolamine + KDO2-lipid A 1-(2-aminoethyl diphosphate) <=> Diacylglycerol + KDO2-lipid A 1,4'-bis(2-aminoethyl diphosphate) (R11557, EC 2.7.8.43). Catalysed by lipid A ethanolaminephosphotransferase: K08M4_30010.
  KDO2-lipid A => 3'-O-Deacylated KDO2-lipid A. KDO2-lipid A + H2O <=> 3'-O-Deacylated KDO2-lipid A + (R)-3-(Tetradecanoyloxy)tetradecanoic acid (R12196, EC 3.1.1.-). Catalysed by lipid A 3-O-deacylase: K08M4_10500.
  Octadecanoyl-[acyl-carrier protein] + H. pylori KDO2-lipid IVA <=> Stearoyl-KDO2-lipid IVA + Acyl-carrier protein (R12193, EC 2.3.1.-). Catalysed by Kdo2-lipid IVA lauroyltransferase/acyltransferase: htrB.
  3-Deoxy-D-manno-octulosonyl-lipid IV(A) + CMP-3-deoxy-D-manno-octulosonate <=> Di[3-deoxy-D-manno-octulosonyl]-lipid IV(A) + CMP (R06285, EC 2.4.99.13). Catalysed by 3-deoxy-D-manno-octulosonic-acid transferase: waaA.

[Other genes on the map]
  rfaF (K08M4_27930): ADP-heptose--LPS heptosyltransferase 2 [K02843; EC 2.4.99.24]
  rfaQ_2 (K08M4_27880): Lipopolysaccharide core heptosyltransferase RfaQ [K02849; EC 2.4.99.25]

[Modules complete in this genome]
  KDO2-lipid A biosynthesis, Raetz pathway, LpxL-LpxM type (M00060)
